Organism: Secale cereale
Source: MapMan bin assignment (PLAZA 5.0)

Genes assigned to this bin (5):
GWHGASIY040755, GWHGASIY034645, GWHGASIY013547, GWHGASIY040726, GWHGASIY042872

MapMan bin: External stimuli response > light > UV-A/blue light > zeitlupe-mediated photoperception > substrate adaptor of SCF E3 ubiquitin ligase complex (ADO)
Identifier: 26.1.2.3.1
Parent bin: External stimuli response > light > UV-A/blue light > zeitlupe-mediated photoperception
